Pathway: Flagellar assembly - Caldicellulosiruptor hydrothermalis
KEGG pathway chd02040
Organism: Caldicellulosiruptor hydrothermalis (Prokaryotes > Bacteria > other Bacillota > Caldicellulosiruptor)
The steps and any description are KEGG's general ones. This genome's genes are matched to them by orthology.
Class: Cellular Processes > Cell motility

## Genes
* Calhy_0582: flagellar hook-basal body complex subunit FliE [K02408]
* Calhy_0583: flagellar M-ring protein FliF [K02409]
* Calhy_0584: flagellar motor switch protein FliG [K02410]
* Calhy_0585: H+-transporting two-sector ATPase, E subunit [K02411]
* Calhy_0586: ATPase, FliI/YscN family [K02412; EC 7.4.2.8]
* Calhy_0587: flagellar export protein FliJ [K02413]
* Calhy_0589: Flagellar hook-length control protein-like, C-terminal domain protein [K02414]
* Calhy_0594: flagellar basal body-associated protein FliL [K02415]
* Calhy_0595: flagellar motor switch protein FliM [K02416]
* Calhy_0596: CheC, inhibitor of MCP methylation / FliN fusion protein [K02417]
* Calhy_0598: conserved hypothetical protein [K02418]
* Calhy_0599: flagellar biosynthetic protein FliP [K02419]
* Calhy_0600: flagellar biosynthetic protein FliQ [K02420]
* Calhy_0601: flagellar biosynthetic protein FliR [K02421]
* Calhy_0603: flagellar biosynthesis protein FlhA [K02400]
* Calhy_0602: flagellar biosynthetic protein FlhB [K02401]
* Calhy_0580: flagellar basal-body rod protein FlgB [K02387]
* Calhy_0581: flagellar basal-body rod protein FlgC [K02388]
* Calhy_0590: flagellar hook capping protein [K02389]
* Calhy_0592: fagellar hook-basal body protein [K02390]
* Calhy_0188: fagellar hook-basal body protein [K02391]
* Calhy_0189: flagellar basal-body rod protein FlgG [K02392]
* Calhy_0190: Flagellar protein FlgJ-like protein [K02395]
* Calhy_1075: flagellar hook-associated protein FlgK [K02396]
* Calhy_1076: flagellar hook-associated protein 3 [K02397]
* Calhy_1083: flagellin domain protein [K02406]
* Calhy_1101: flagellar hook-associated 2 domain protein [K02407]
* Calhy_1102: flagellar protein FliS [K02422]
* Calhy_1664: MotA/TolQ/ExbB proton channel [K02556]
* Calhy_1663: OmpA/MotB domain protein [K02557]
* Calhy_1073: anti-sigma-28 factor, FlgM [K02398]
* Calhy_0422: RNA polymerase sigma factor, sigma-70 family [K03086]
* Calhy_1956: RNA polymerase, sigma 70 subunit, RpoD subfamily [K03086]
* Calhy_0612: RNA polymerase, sigma 28 subunit, FliA/WhiG subfamily [K02405]
